2093857.46 (emmamglass/ProbioticsAndWomensHealth): Reactions with no subsystem
Organism: Dysosmobacter welbionis
82 reactions and 131 genes.
Gene identifiers with a prefix, such as ova:OBV_20880, appear to be sequence matches in KEGG and can belong to other species.

reaction | equation | compartment | EC | gene rule | PMID
O3-Acetyl-L-serine acetate-lyase (adding hydrogen sulfide) | H2S2O3 + O-Acetyl-L-serine + trdrd <-> Acetate + Sulfite + L-Cysteine + trdox + H+ | cytosol | 2.5.1.47, 2.5.1.49 | ova:OBV_20880 or obj:EIO64_16365 or obj:EIO64_02495 | -
Citrate Oxaloacetate-Lyase (Forming Acetate From The Pro-S Carboxymethyl Group Of Citrate) | Citrate <-> Acetate + Oxaloacetate | cytosol | 4.1.3.6 | sgi:SGRAN_0512 | -
Hydrogen Sulfide Nadp Oxidoreductase | 3 H2O + NADP + H2S <-> NADPH + 5 H+ + Sulfite | cytosol | - | msz:MSSIH_2041 | -
Protein biosynthesis | 0.5 L-Alanine + 0.25 L-Arginine + 0.5 L-Asparagine + 0.5 L-Aspartate + 0.05 L-Cysteine + 0.25 L-Glutamine + 0.5 L-Glutamate + 0.5 Glycine + 0.05 L-Histidine + 0.5 L-Isoleucine + 0.5 L-Leucine + 0.5 L-Lysine + 0.25 L-Methionine + 0.5 L-Phenylalanine + 0.25 L-Proline + 0.5 L-Serine + 0.5 L-Threonine + 0.05 L-Tryptophan + 0.25 L-Tyrosine + 0.5 L-Valine + H2O + 20 ATP -> Protein biosynthesis + 20 ADP + 20 Phosphate | cytosol | - | - | -
Biomass Reaction | 0.4 Protein biosynthesis + 0.15 RNA transcription + 0.05 DNA replication + 0.05 Lipid + 0.2 Cofactor Pool + 20 H2O + 20 ATP -> Biomass + 20 ADP + 20 Phosphate | cytosol | - | - | -
Monocarboxylic acid amide amidohydrolase | Monocarboxylic acid amide + H2O <-> Carboxylic acid + NH3 | cytosol | 3.5.1.4 | paef:R50345_07360 or pgm:PGRAT_07945 or pbd:PBOR_08270 or lagg:B0E33_10030 or paea:R70723_07540 or paee:R70331_07235 | -
NADH:(quinone-acceptor) oxidoreductase | Vitamin K + NADH + H+ <-> Reduced Vitamin K + NAD | cytosol | 1.6.5.2 | pgp:CUJ91_33315 or chry:CEY12_10050 or cpip:CJF12_02375 or sks:FCN78_03730 or nth:Nther_0880 or bpsl:WS57_08095 or dat:HRM2_16600 or mtp:Mthe_1261 | -
ATP:adenylylsulfate 3'-phosphotransferase | Adenylylselenate + ATP <-> 3'-Phosphoadenylylselenate + ADP + H+ | cytosol | 2.7.1.25 | sta:STHERM_c16170 or rpc:RPC_4017 or gak:X907_0578 or pcay:FRD00_13355 or cth:Cthe_2537 or rpe:RPE_1761 or brc:BCCGELA001_32535 or abg:Asbog_02141 | -
ATP:N-acetyl-D-glucosamine 1-phosphotransferase | N-Acetyl-beta-D-glucosamine + ATP <-> 2-acetamido-2-deoxy-1-O-phosphonato-alpha-D-glucopyranose + ADP + H+ | cytosol | 2.7.1.162 | amih:CO731_00894 or lacs:H4075_01895 | -
(R)-2-hydroxybutane-1,2,4-tricarboxylate hydro-lyase [(1R,2S)-1-hydroxybutane-1,2,4-tricarboxylate-forming] | Homocitrate <-> Homoisocitrate | cytosol | 4.2.1.114 | obj:EIO64_04565 | -
Pled | 2 GTP <-> cdiGMP + 2 PPi + 2 H+ | cytosol | 2.7.7.65 | acp:A2cp1_3625 or metm:MSMTP_1866 or rbm:TEF_07250 or tjr:TherJR_1765 or niy:FQ775_20595 or kst:KSMBR1_1896 or mbu:Mbur_2108 or ade:Adeh_3473 or orm:HTY61_05640 or nam:NAMH_0079 or ddf:DEFDS_0225 or mpy:Mpsy_1340 or caby:Cabys_1654 or nlc:EBAPG3_012010 or pseg:D3H65_14115 or wsu:WS0414 | -
Acetaldehyde oxime hydro-lyase | Aldoxime <-> R-CN + H2O | cytosol | 4.99.1.5 | noh:G5V57_16060 | -
Atp:L-Selenomethione S-Adenosyltransferase | H2O + ATP + Selenomethionine <-> Se-Adenosylselenomethionine + Phosphate + PPi + H+ | cytosol | 2.5.1.6 | obj:EIO64_05460 or obj:EIO64_01575 | -
N-Acetylmuramoyl-Ala amidohydrolase | N-Acetylmuramoyl-Ala + H2O <-> N-Acetyl-D-muramoate + L-Alanine | cytosol | 3.5.1.28 | bcg:BCG9842_B5603 or obj:EIO64_03380 or obj:EIO64_05675 or dpm:FNV33_04275 or soi:I872_06310 or gfe:Gferi_09825 or obj:EIO64_07500 or ssa:SSA_0860 or psor:RSJ16_15305 or bmyo:BG05_815 or obj:EIO64_06225 or sgo:SGO_2013 or pnp:IJ22_02790 or beo:BEH_23140 or thef:E1B22_06880 or obj:EIO64_10095 or obj:EIO64_02485 or tto:Thethe_02157 or tpz:Tph_c04100 or obj:EIO64_18120 or bal:BACI_c52250 or cth:Cthe_0605 or roc:HF520_02550 | -
(FeFe)-hydrogenase | 2 H+ + 2 Reducedferredoxin <-> H2 + 2 Oxidizedferredoxin | cytosol | 1.12.7.2, 1.12.99.- | dat:HRM2_26580 or nth:Nther_0884 | -
2-oxoglutarate synthase | CO2 + H+ + Succinyl-CoA + Reducedferredoxin <-> CoA + 2-Oxoglutarate + Oxidizedferredoxin | cytosol | 1.2.7.3 | obj:EIO64_10870 or ova:OBV_38010 or obj:EIO64_10865 or obj:EIO64_10855 | -
rxn41598_c | 12 Reduced-ferredoxins + 40 H2O + 40 ATP + N2 <-> 12 Oxidized-ferredoxins + 40 ADP + 40 Phosphate + 2 NH3 + 26 H+ + 3 H2 | cytosol | 1.18.6.2 | - | -
Methanol Hydrogen Peroxide Oxidoreductase | H2O2 + Methanol -> Formaldehyde + 2 H2O | cytosol | 1.11.1.21, 1.11.1.6, 1.11.1.7 | rsa:RSal33209_0845 | -
N-acyl-L-homoserine-lactone lactonohydrolase | N-Acyl-L-homoserine lactone + H2O <-> N-Acyl-L-homoserine + H+ | cytosol | 3.1.1.81 | obj:EIO64_15410 or dti:Desti_4075 or obj:EIO64_15415 | -
Histidinol dehydrogenase | H2O + 2 NAD + L-Histidinol <-> 2 NADH + 3 H+ + L-Histidine | cytosol | 1.1.1.23 | fpa:FPR_17560 | -
4-(phosphonooxy)threonine:NAD oxidoreductase | NAD + 4-(Phosphonooxy)-threonine -> NADH + CO2 + 3-Amino-2-oxopropyl phosphate | cytosol | 1.1.1.262 | rhj:HZY79_12550 | -
3'(2'),5'-BISPHOSPHATE-NUCLEOTIDASE-RXN | H2O + Adenosine 3-5-bisphosphate -> Phosphate + AMP | cytosol | 3.1.3.7 | des:DSOUD_2773 or esi:Exig_2218 or kst:KSMBR1_2007 or dat:HRM2_10850 or obj:EIO64_09385 | -
R05659 | 2-Inosose -> D-2,3-Diketo 4-deoxy-epi-inositol + H2O | cytosol | - | lmoi:VV02_10205 or obj:EIO64_04130 or obj:EIO64_14140 | -
Se-Adenosylselenohomocysteine hydrolase | Se-Adenosylselenohomocysteine + H2O <-> Selenohomocysteine + Adenosine | cytosol | 3.3.1.1 | stl:stu0293 | -
6-Phospho-Beta-D-Glucosyl-(1->4)-D-Glucose 6-Phosphoglucohydrolase | cellobiose 6-phoshate + H2O <-> beta-D-Glucose + beta-D-Glucose 6-phosphate | cytosol | 3.2.1.86 | obj:EIO64_16560 | -
R08125 | H2O + Fructoselysine 6-phosphate <-> D-Lysine + beta-D-Glucose 6-phosphate | cytosol | 3.5.-.- | obj:EIO64_04085 | -
Purine-Nucleoside:Phosphate Ribosyltransferase | Purine + Ribose 1-phosphate -> Nebularine + Phosphate | cytosol | 2.4.2.1 | obj:EIO64_06495 or ols:Olsu_1422 or obj:EIO64_11020 or obj:EIO64_12160 | -
[enzyme]-S-sulfanylcysteine:tRNA-uridine sulfurtransferase(ATP-hydrolysing) | tRNA uridine + C15812 + ATP <-> tRNA containing s2U + C15811 + PPi + AMP | cytosol | 2.8.1.4 | rxy:Rxyl_1354 or obj:EIO64_11090 | -
Dihydrolipoamide Dehydrogenase | NAD + Dihydrolipoamide <-> NADH + H+ + Lipoamide | cytosol | 1.8.1.4 | obj:EIO64_11530 or obj:EIO64_13280 | -
PYRUVATEDECARB-RXN | Lipoamide + Pyruvate + H+ -> S-Acetyldihydrolipoamide + CO2 | cytosol | 1.2.4.1 | mox:DAMO_1597 or lwd:JCM16777_0427 or ppd:Ppro_1027 or rxy:Rxyl_0349 | -
3-Methyl-2-Oxobutanoate:Lipoamide Oxidoreductase(Decarboxylating And Acceptor-2-Methylpropanoylating) | H+ + 3-Methyl-2-oxobutanoate + Lipoamide -> S-(2-Methylpropionyl)-dihydrolipoamide + CO2 | cytosol | 1.2.4.4 | stq:Spith_2022 | -
2-oxoisovalerate dehydrogenase, putative / 3-methyl-2-oxobutanoate dehydrogenase, putative / branched-chain alpha-keto acid dehydrogenase E1 alpha subunit, putative | 2-Oxo-3-methylvalerate + H+ + Lipoamide <-> S-(2-Methylbutanoyl)-dihydrolipoamide + CO2 | cytosol | 1.2.4.4 | stq:Spith_2022 | -
Aconitate Hydratase, Glyoxysome | Citrate <-> Isocitrate | cytosol | 4.2.1.3 | obj:EIO64_03340 | -
tRNA-guanine:queuine tRNA-ribosyltransferase | Base Q + tRNA guanine <-> tRNA queuine + Guanine | cytosol | 2.4.2.29 | psf:PSE_3210 or obj:EIO64_17950 | -
Cyanoglycoside glucohydrolase | Cyanoglycoside + H2O <-> Cyanohydrin + D-Glucose | cytosol | 3.2.1.21 | now:GBF35_11770 or noa:BKM31_32915 | -
B-Galactosidase | Galactose + D-Glucose -> LACT + H2O | cytosol | 3.2.1.108, 3.2.1.23 | bbi:BBIF_0507 | -
rxn03282 | 5beta-Cholestane-3alpha,7alpha,26-triol + NAD <-> 3alpha,7alpha-Dihydroxy-5beta-cholestan-26-al + NADH + H+ | cytosol | 1.1.1.1 | bfr:BF1290 | -
(2S)-2-amino-4-deoxychorismate:FMN oxidoreductase | 2-amino-2-deoxyisochorismic acid + FMN -> 2-Amino-3-[(1-carboxyethenyl)oxy]benzoate + H+ + FMNH2 | cytosol | 1.3.99.24 | sgb:WQO_33810 | -
Udp Glucose Nad 6 Oxidoreductase | H2O + NAD + UDP-glucose -> UDPglucuronate + NADH + 4 H+ | cytosol | - | coo:CCU_15170 or slu:KE3_0790 | -
Alpha-D-Glucuronate:N-Acetyl-Beta-D-Galactosaminyl-(1->4)-Beta-D-Glucuronosyl-Proteoglycan 3-Beta-Glucuronosyltransferase | N-Acetyl-beta-D-galactosaminyl-(1->4)-beta-D- glucuronosylproteoglycan + UDPglucuronate <-> beta-D-Glucuronosyl-(1->3)-N-acetyl-beta-D-galactosaminyl-(1->4)- beta-D-glucuronosylproteoglycan + UDP | cytosol | 2.4.1.226 | this:HZT40_01845 | -
Udp-Glucose:1,2-Diacyl-3-O-(Alpha-D-Glucopyranosyl)-Sn-Glycerol (1->2) Glucosyltransferase | 1,2-Diacyl-3-O-(alpha-D-glucopyranosyl)-sn-glycerol + UDP-glucose <-> Glcalpha1->2Glcalpha1->3acyl2Gro + UDP | cytosol | 2.4.1.208 | ova:OBV_10380 | -
Udp-N-Acetyl-D-Galactosamine:D-Glucuronyl-N-Acetyl-1,3-Beta-D-Galactosaminylproteoglycan Beta-1,4-N-Acetylgalactosaminyltransferase | D-Glucuronyl-N-acetyl-1,3-beta-D-galactosaminylproteoglycan + UDP-N-acetyl-D-galactosamine <-> N-Acetyl-beta-D-galactosaminyl-1,4-beta-D-glucuronyl-N-acetyl-1,3- beta-D-galactosaminylproteoglycan + UDP | cytosol | 2.4.1.175 | this:HZT40_01845 | -
UDP-glucose:ditrans,octacis-undecaprenyl-phosphate glucose phosphotransferase | (2Z,6Z,10Z,14Z,18Z,22Z,26Z,30Z,34E,38E)-3,7,11,15,19,23,27,31,35,39,43-undecamethyltetratetraconta-2,6,10,14,18,22,26,30,34,38,42-undecaen-1-yl phosphate + UDP-glucose <-> alpha-D-Glucopyranosyl-diphospho-ditrans,octacis-undecaprenol + UMP | cytosol | 2.7.8.31 | bbet:F8237_29140 | -
CTP:tRNA cytidylyltransferase | tRNA with a 3' cytidine + CTP <-> tRNA with a 3' CC + PPi + H+ | cytosol | 2.7.7.72 | obj:EIO64_17355 or jpo:G7058_11125 | -
ATP:tRNA adenylyltransferase | tRNA with a 3' CC + ATP <-> tRNA with a 3' CCA end + PPi + H+ | cytosol | 2.7.7.72 | obj:EIO64_17355 or jpo:G7058_11125 | -
Fructokinase | ATP + D-Fructose <-> ADP + H+ + D-fructose-6-phosphate | cytosol | 2.7.1.1, 2.7.1.4 | cthm:CFE_0367 or obj:EIO64_01185 | -
GDP-mannose:D-Glc-beta-(1->4)-Glc-alpha-1-diphospho-ditrans,octacis-undecaprenol 3-alpha-mannosyltransferase | D-Glc-beta-(1->4)-Glc-alpha-1-diphospho-ditrans,octacis-undecaprenol + GDP-mannose <-> D-Man-alpha-(1->3)-D-Glc-beta-(1->4)-D-Glc-alpha-1-diphospho-ditrans,octacis-undecaprenol + GDP | cytosol | 2.4.1.252 | sya:A6768_08575 | -
1.3.1.10-RXN | Acyl-[acyl-carrier protein] + NADP <-> trans-2,3-Dehydroacyl-[acyl-carrier protein] + NADPH + H+ | cytosol | 1.3.1.10, 1.3.1.104, 1.3.1.39 | mrm:A7982_02081 | -
stearoyl-CoA desaturase (n-C18:0CoA -> n-C18:1CoA) | strcoa + NADPH + O2 + 2 H+ <-> Octadecenoyl-CoA + 2 H2O + NADP | cytosol | - | - | -
Fatty acid oxidation (double bond on even num. carbon), peroxisomal | 8 H2O + 8 NAD + NADPH + 8 O2 + 8 CoA + Octadecenoyl-CoA <-> 8 NADH + NADP + 9 Acetyl-CoA + 8 H2O2 + 8 H+ | cytosol | - | - | -
acetyl-CoA:phosphinothricin N-acetyltransferase | L-2-Amino-4-(hydroxymethylphosphinyl)butanoate + Acetyl-CoA <-> N-Acetylphinothricin + CoA + H+ | cytosol | 2.3.1.183 | sxi:SXIM_43020 | -
Acetyl-Coa Carboxylase (Biotin-Dependent) | Acetyl-CoA + Carboxybiotin-carboxyl-carrier protein <-> Malonyl-CoA + Holo-[carboxylase] | cytosol | 6.4.1.2 | obj:EIO64_13325 or obj:EIO64_13330 | -
B-Ketoacyl Synthetase (Palmitate, N-C16:0) | 14 NADPH + Acetyl-CoA + 20 H+ + 7 Malonyl-CoA -> 6 H2O + 14 NADP + 8 CoA + 7 CO2 + Palmitate | cytosol | - | - | -
Lysophospholipase L1 (2-acylglycerophosphotidate, n-C16:0) (periplasm) | 1-hexadecanoyl-sn-glycerol 3-phosphate + H2O <-> 2 H+ + Glycerol-3-phosphate + Palmitate | cytosol | 3.1.1.5 | - | -
Phosphatidylglycerol synthase (n-C16:0) | CDP-1,2-dihexadecanoylglycerol + Glycerol-3-phosphate <-> Phosphatidylglycerophosphate dihexadecanoyl + CMP | cytosol | 2.7.8.5 | - | -
Lipid composition | 0.005 Phosphatidylglycerophosphate ditetradecanoyl + 0.005 Diglucosyl-1,2 dimyristoylglycerol + 0.005 Phosphatidylglycerophosphate dihexadecanoyl + 0.005 Phosphatidylglycerol dioctadecanoyl + 0.005 Diglucosyl-1,2 dipalmitoylglycerol + 0.005 Monoglucosyl-1,2 dipalmitoylglycerol + 0.005 Monoglucosyl-1,2 dimyristoylglycerol -> Lipid | cytosol | - | - | -
glycerol-3-phosphate acyltransferase (C14:0) | Glycerol-3-phosphate + Myristoyl-ACP <-> ACP + 1-tetradecanoyl-sn-glycerol 3-phosphate | cytosol | 2.3.1.15 | - | -
1-tetradecanoyl-sn-glycerol 3-phosphate O-acyltransferase (n-C14:0) | 1-tetradecanoyl-sn-glycerol 3-phosphate + H+ + Myristoyl-ACP <-> 1,2-ditetradecanoyl-sn-glycerol 3-phosphate + ACP | cytosol | 2.3.1.51 | - | -
diacylglycerol kinase (n-C14:0) | ATP + 1,2-Diacyl-sn-glycerol ditetradecanoyl <-> ADP + 1,2-ditetradecanoyl-sn-glycerol 3-phosphate | cytosol | 2.7.1.107 | - | -
CDP-Diacylglycerol pyrophostatase (n-C14:0) | CDP-1,2-ditetradecanoylglycerol + H2O <-> CMP + H+ + 1,2-ditetradecanoyl-sn-glycerol 3-phosphate | cytosol | 3.6.1.26 | - | -
Phosphatidylglycerol synthase (n-C14:0) | Glycerol-3-phosphate + CDP-1,2-ditetradecanoylglycerol <-> CMP + Phosphatidylglycerophosphate ditetradecanoyl | cytosol | 2.7.8.5 | - | -
biotin carboxylase | ATP + H2CO3 + Holo-[carboxylase] <-> Carboxybiotin-carboxyl-carrier protein + ADP + Phosphate + H+ | cytosol | 6.3.4.14 | obj:EIO64_13335 | -
Fatty acid oxidation (double bond on odd num. carbon), peroxisomal | Hexadecenoyl-CoA + 7 H2O + 7 NAD + 6 O2 + 7 CoA <-> 7 NADH + 8 Acetyl-CoA + 6 H2O2 + 8 H+ | cytosol | - | - | -
Cofactor Pool | 0.005 Ca2+ + 0.005 BIOT + 0.005 PAN + 0.005 Pyridoxol + 0.005 Folate + 0.005 Nicotinamide + 0.005 ABEE + 0.005 Riboflavin + 0.005 Thiamin + 0.005 Co2+ + 0.005 Mn2+ + 0.005 Mg + 0.005 Na+ + 0.005 Fe2+ + 0.005 K+ + 0.005 Cl- + 0.005 Acetyl-CoA + 0.0005 CoA + 0.0005 FAD + 0.005 NAD + 0.005 NADH + 0.005 NADP + 0.005 NADPH + 0.005 ATP + 0.005 ADP + 0.5 Phosphate + 0.005 PPi + 0.005 GTP + 0.005 GDP -> Cofactor Pool | cytosol | - | - | -
stearoyl-1-acylglycerol-3-phosphate O-acyltransferase | 1-octadecanoyl-sn-glycerol 3-phosphate + H+ + strcoa <-> 1,2-dioctadecanoyl-sn-glycerol 3-phosphate + CoA | cytosol | 2.3.1.51 | - | -
cardiolipin hydrolase (periplasm, n-C18:0) | cardiolipin tetraoctadecanoyl + H2O <-> Phosphatidylglycerol dioctadecanoyl + 1,2-dioctadecanoyl-sn-glycerol 3-phosphate | cytosol | - | - | -
cardiolipin synthase (periplasmic, n-C18:0) | 2 Phosphatidylglycerol dioctadecanoyl <-> Glycerol + cardiolipin tetraoctadecanoyl | cytosol | - | - | -
diacylglycerol kinase (n-C16:0) | 1,2-Diacyl-sn-glycerol dihexadecanoyl + ATP <-> 1,2-dihexadecanoyl-sn-glycerol 3-phosphate + ADP | cytosol | 2.7.1.107 | - | -
palmitoyl-1-acylglycerol-3-phosphate O-acyltransferase | Palmitoyl-CoA + 1-hexadecanoyl-sn-glycerol 3-phosphate <-> CoA + 1,2-dihexadecanoyl-sn-glycerol 3-phosphate | cytosol | 2.3.1.51 | - | -
CDP-Diacylglycerol pyrophostatase (n-C16:0) | CDP-1,2-dihexadecanoylglycerol + H2O <-> CMP + H+ + 1,2-dihexadecanoyl-sn-glycerol 3-phosphate | cytosol | 3.6.1.26 | - | -
myristoyl-UDP-glucosyltransferase (monoglucosyl) | 1,2-Diacyl-sn-glycerol ditetradecanoyl + UDP-glucose <-> Monoglucosyl-1,2 dimyristoylglycerol + UDP | cytosol | - | - | -
myristoyl-UDP-glucosyltransferase (diglucosyl) | UDP-glucose + Monoglucosyl-1,2 dimyristoylglycerol <-> UDP + Diglucosyl-1,2 dimyristoylglycerol | cytosol | - | - | -
Ferrocytochrome C Oxygen Oxidoreductase | 3 O2 + 12 H+ + 4 Cytochrome c2+ <-> 6 H2O + 4 Cytochrome c3+ | cytosol | - | - | -
Sodium Pump | 2 K+ [extracellular] + 3 Na+ [extracellular] + H2O [extracellular] + ATP [cytosol] <-> 2 K+ [cytosol] + 3 Na+ [cytosol] + ADP [cytosol] + Phosphate [cytosol] + H+ [cytosol] | several | 3.6.3.9, 7.2.2.l | - | -
RXN-10033 | NH3 + H+ + 5-Dehydroquinate -> ABEE + 4 H2O | cytosol | - | - | -
DNA replication | dATP + 0.5 dCTP + TTP + 0.5 dGTP + 4 ATP + H2O -> DNA replication + 4 ADP + 4 Phosphate + PPi | cytosol | - | - | -
palmitoyl-UDP-glucosyltransferase (monoglucosyl) | UDP-glucose + 1,2-Diacyl-sn-glycerol dihexadecanoyl <-> UDP + Monoglucosyl-1,2 dipalmitoylglycerol | cytosol | - | - | -
palmitoyl-UDP-glucosyltransferase (diglucosyl) | Monoglucosyl-1,2 dipalmitoylglycerol + UDP-glucose <-> Diglucosyl-1,2 dipalmitoylglycerol + UDP | cytosol | - | - | -
RNA transcription | 0.5 CTP + 0.5 UTP + 2 ATP + 0.5 GTP + H2O -> RNA transcription + 2 ADP + 2 Phosphate + PPi | cytosol | - | - | -
Palmitoyl-CoA desaturase (n-C16:0CoA -> n-C16:1CoA) | NADPH + O2 + 2 H+ + Palmitoyl-CoA <-> 2 H2O + NADP + Hexadecenoyl-CoA | cytosol | - | - | -
rxn01267 | H+ + Quinolinate -> CO2 + Niacin | cytosol | - | - | -
ubiquinol:O2 oxidoreductase | O2 + 2 QH2 <-> 2 H2O + 2 Q | cytosol | 1.10.3.10, 1.10.3.11 | - | -

Genes: ova:OBV_20880, obj:EIO64_16365, obj:EIO64_02495, paef:R50345_07360, pgm:PGRAT_07945, pbd:PBOR_08270, lagg:B0E33_10030, paea:R70723_07540, paee:R70331_07235, mox:DAMO_1597, lwd:JCM16777_0427, ppd:Ppro_1027, rxy:Rxyl_0349, pgp:CUJ91_33315, chry:CEY12_10050, cpip:CJF12_02375, sks:FCN78_03730, nth:Nther_0880, bpsl:WS57_08095, dat:HRM2_16600, mtp:Mthe_1261, sta:STHERM_c16170, rpc:RPC_4017, gak:X907_0578, pcay:FRD00_13355, cth:Cthe_2537, rpe:RPE_1761, brc:BCCGELA001_32535, abg:Asbog_02141, amih:CO731_00894, lacs:H4075_01895, obj:EIO64_04565, acp:A2cp1_3625, metm:MSMTP_1866, rbm:TEF_07250, tjr:TherJR_1765, niy:FQ775_20595, kst:KSMBR1_1896, mbu:Mbur_2108, ade:Adeh_3473, orm:HTY61_05640, nam:NAMH_0079, ddf:DEFDS_0225, mpy:Mpsy_1340, caby:Cabys_1654, nlc:EBAPG3_012010, pseg:D3H65_14115, wsu:WS0414, noh:G5V57_16060, obj:EIO64_05460, obj:EIO64_01575, bcg:BCG9842_B5603, obj:EIO64_03380, obj:EIO64_05675, dpm:FNV33_04275, soi:I872_06310, gfe:Gferi_09825, obj:EIO64_07500, ssa:SSA_0860, psor:RSJ16_15305, bmyo:BG05_815, obj:EIO64_06225, sgo:SGO_2013, pnp:IJ22_02790, beo:BEH_23140, thef:E1B22_06880, obj:EIO64_10095, obj:EIO64_02485, tto:Thethe_02157, tpz:Tph_c04100, obj:EIO64_18120, bal:BACI_c52250, cth:Cthe_0605, roc:HF520_02550, dat:HRM2_26580, nth:Nther_0884, rsa:RSal33209_0845, obj:EIO64_15410, dti:Desti_4075, obj:EIO64_15415, fpa:FPR_17560, rhj:HZY79_12550, obj:EIO64_10870, ova:OBV_38010, obj:EIO64_10865, obj:EIO64_10855, des:DSOUD_2773, esi:Exig_2218, kst:KSMBR1_2007, dat:HRM2_10850, obj:EIO64_09385, lmoi:VV02_10205, obj:EIO64_04130, obj:EIO64_14140, sxi:SXIM_43020, stl:stu0293, obj:EIO64_16560, obj:EIO64_06495, ols:Olsu_1422, obj:EIO64_11020, obj:EIO64_12160, rxy:Rxyl_1354, obj:EIO64_11090, obj:EIO64_13335, obj:EIO64_11530, obj:EIO64_13280, obj:EIO64_03340, stq:Spith_2022, bbi:BBIF_0507, psf:PSE_3210, obj:EIO64_17950, now:GBF35_11770, noa:BKM31_32915, bfr:BF1290, sgb:WQO_33810, sgi:SGRAN_0512, coo:CCU_15170, slu:KE3_0790, obj:EIO64_13325, obj:EIO64_13330, ova:OBV_10380, this:HZT40_01845, bbet:F8237_29140, obj:EIO64_17355, jpo:G7058_11125, cthm:CFE_0367, obj:EIO64_01185, sya:A6768_08575, msz:MSSIH_2041, obj:EIO64_04085, mrm:A7982_02081